A KEGG organism pathway
Organism: Micromonas commoda (Eukaryotes > Plants > Green algae > Mamiellophyceae)
Derived from the reference map by orthology, which does not show that the pathway is active here.

## Interactions and regulation (reference wiring, genes placed by orthology)
- Key: -> activation, -| inhibition, => induced expression, =| repressed expression, --- binding, -+- dissociation, ..> indirect effect, -/- lost interaction, ... state change.
- MICPUN_50571 [YKT6] -> the complex of MICPUN_58039 [VTI1]/MICPUN_63493 [VTI1] + MICPUN_61474 [SYP5]
- MICPUN_107718 [SFT1] -> the complex of MICPUN_50571 [YKT6] + MICPUN_59811 [GOSR1] + MICPUN_63325 [STX5]
- MICPUN_93292 [BET1] -> the complex of MICPUN_109350 [SEC22] + MICPUN_108292 [GOSR2] + MICPUN_63325 [STX5]
- MICPUN_109350 [SEC22] -> MICPUN_82213 [STX18]

## Genes
- MICPUN_62208: predicted protein [K08486]
- MICPUN_112641: syntaxin [K08489]
- MICPUN_63325: predicted protein [K08490]
- MICPUN_82213: predicted protein [K08492]
- MICPUN_58039: predicted protein [K08493]
- MICPUN_63493: predicted protein [K08493]
- MICPUN_59811: predicted protein [K08495]
- MICPUN_108292: predicted protein [K08496]
- MICPUN_83437: predicted protein [K08500]
- MICPUN_61474: predicted protein [K08503]
- MICPUN_93292: hypothetical protein [K08504]
- MICPUN_107718: predicted protein [K08505]
- MICPUN_106152: predicted protein [K08506]
- MICPUN_109467: predicted protein [K08515]
- VAMP (MICPUN_60462): synaptobrevin like protein [K08515]
- MICPUN_63621: predicted protein [K08515]
- MICPUN_50571: predicted protein [K08516]
- MICPUN_109350: predicted protein [K08517]

This pathway is SNARE interactions in vesicular transport - Micromonas commoda.
KEGG pathway mis04130
Class: Genetic Information Processing > Folding, sorting and degradation
